MapMan bin: Protein modification > targeting peptide maturation > endomembrane system > gamma secretase complex > component PEN2
Species: Tripterygium wilfordii
Database: MapMan bin assignment (PLAZA 5.0)
Identifier: 18.11.1.5.3
Parent bin: Protein modification > targeting peptide maturation > endomembrane system > gamma secretase complex

Genes assigned to this bin (2):
- TWI79G1280
- TWI75G0808
